Pinene, camphor and geraniol degradation - Methylosinus sporium
KEGG pathway mspr00907
Organism: Methylosinus sporium (Prokaryotes > Bacteria > Alphaproteobacteria > Methylosinus)
The steps and any description are KEGG's general ones. This genome's genes are matched to them by orthology.
Only part of this genome's gene assignments is listed here.
Class: Metabolism > Metabolism of terpenoids and polyketides

## Reactions
* 3-Hydroxy-3-(4-methylpent-3-en-1-yl)glutaryl-CoA => 7-Methyl-3-oxo-6-octenoyl-CoA. 3-Hydroxy-3-(4-methylpent-3-en-1-yl)glutaryl-CoA <=> 7-Methyl-3-oxo-6-octenoyl-CoA + Acetate (R08090, EC 4.1.3.4). Catalysed by hydroxymethylglutaryl-CoA lyase: MSP5_002498.
* (2E)-5-Methylhexa-2,4-dienoyl-CoA => 3-Hydroxy-5-methylhex-4-enoyl-CoA. (2E)-5-Methylhexa-2,4-dienoyl-CoA + H2O <=> 3-Hydroxy-5-methylhex-4-enoyl-CoA (R08093, EC 4.2.1.17). Catalysed by enoyl-CoA hydratase: MSP5_003965.
* cis-2-Methyl-5-isopropylhexa-2,5-dienoyl-CoA => 3-Hydroxy-2,6-dimethyl-5-methylene-heptanoyl-CoA. cis-2-Methyl-5-isopropylhexa-2,5-dienoyl-CoA + H2O <=> 3-Hydroxy-2,6-dimethyl-5-methylene-heptanoyl-CoA (R06411, EC 4.2.1.17). Catalysed by enoyl-CoA hydratase: MSP5_003965.
* trans-2-Methyl-5-isopropylhexa-2,5-dienoyl-CoA => 3-Hydroxy-2,6-dimethyl-5-methylene-heptanoyl-CoA. trans-2-Methyl-5-isopropylhexa-2,5-dienoyl-CoA + H2O <=> 3-Hydroxy-2,6-dimethyl-5-methylene-heptanoyl-CoA (R06412, EC 4.2.1.17). Catalysed by enoyl-CoA hydratase: MSP5_003965.
